Riboflavin biosynthesis in Psychrobacter pasteurii

Class: Cofactor biosynthesis. Proteins placed by automatic annotation (unreviewed entries).

Sub-pathway: 2-hydroxy-3-oxobutyl phosphate from D-ribulose 5-phosphate
Step 1 of 1: 3,4-dihydroxy-2-butanone-4-phosphate synthase (EC 4.1.99.12). Genes: ribBA (A1019T_00037, A0A1R4ECH3)
  D-ribulose 5-phosphate = (2S)-2-hydroxy-3-oxobutyl phosphate + formate + H(+) [RHEA:18457]

Sub-pathway: 5-amino-6-(D-ribitylamino)uracil from GTP
Step 1 of 4: GTP cyclohydrolase II (EC 3.5.4.25). Genes: ribA (A1019T_00681, A0A1R4EE12)
  GTP + 4 H2O = 2,5-diamino-6-hydroxy-4-(5-phosphoribosylamino)-pyrimidine + formate + 2 phosphate + 3 H(+) [RHEA:23704]
Step 2 of 4: diaminohydroxyphosphoribosylaminopyrimidine deaminase (EC 3.5.4.26); 5-amino-6-(5-phosphoribosylamino)uracil reductase (EC 1.1.1.193). Genes: ribD (A1019T_02368, A0A1R4EIS2)
  2,5-diamino-6-hydroxy-4-(5-phosphoribosylamino)-pyrimidine + H2O + H(+) = 5-amino-6-(5-phospho-D-ribosylamino)uracil + NH4(+) [RHEA:21868]
  5-amino-6-(5-phospho-D-ribitylamino)uracil + NADP(+) = 5-amino-6-(5-phospho-D-ribosylamino)uracil + NADPH + H(+) [RHEA:17845]

Sub-pathway: riboflavin from 2-hydroxy-3-oxobutyl phosphate and 5-amino-6-(D-ribitylamino)uracil
Step 1 of 2: 6,7-dimethyl-8-ribityllumazine synthase (EC 2.5.1.78). Genes: ribH (A1019T_01760, A0A1R4EH10)
  (2S)-2-hydroxy-3-oxobutyl phosphate + 5-amino-6-(D-ribitylamino)uracil = 6,7-dimethyl-8-(1-D-ribityl)lumazine + phosphate + 2 H2O + H(+) [RHEA:26152]
